A KEGG organism pathway
Organism: Clostridium thermosuccinogenes (Prokaryotes > Bacteria > Clostridia > Clostridium)
Derived from the reference map by orthology, which does not show that the pathway is active here.

Genes
CDO33_17395: HPr family phosphocarrier protein [K02784]
CDO33_15050: serine kinase [K02784]

This pathway is Phosphotransferase system (PTS) - Clostridium thermosuccinogenes.
KEGG pathway cthd02060
Class: Environmental Information Processing > Membrane transport
